Pathway: Cysteine and methionine metabolism - Fructilactobacillus sanfranciscensis
KEGG pathway lsn00270
Organism: Fructilactobacillus sanfranciscensis (Prokaryotes > Bacteria > Bacilli > Fructilactobacillus)
The steps and any description are KEGG's general ones. This genome's genes are matched to them by orthology.
Class: Metabolism > Amino acid metabolism

[Methionine degradation (module M00035, partly present)]
Step 1: L-Methionine => S-Adenosyl-L-methionine. Orthophosphate + Diphosphate + S-Adenosyl-L-methionine <=> ATP + L-Methionine + H2O (R00177, EC 2.5.1.6). Catalysed by S-adenosylmethionine synthetase: metK (LSA_08520).
Step 2: S-Adenosyl-L-methionine => S-Adenosyl-L-homocysteine. S-Adenosyl-L-methionine + DNA cytosine <=> S-Adenosyl-L-homocysteine + 5-Methylcytosine in DNA (R04858, EC 2.1.1.37). Catalysed by DNA (cytosine-5)-methyltransferase 1: LSA_1p00140.
Step 3: S-Adenosyl-L-homocysteine => L-Homocysteine. Reaction R00192. No gene is listed for this step.
Step 4: L-Serine + L-Homocysteine => L-Cystathionine. Reaction R01290. No gene is listed for this step.

[Further reactions]
- 5'-Methylthioadenosine => 5-Methylthio-D-ribose. 5'-Methylthioadenosine + H2O <=> Adenine + 5-Methylthio-D-ribose (R01401, EC 3.2.2.9). Catalysed by adenosylhomocysteine nucleosidase: mtnN (LSA_10000).
- 4-Methylthio-2-oxobutanoic acid <=> L-Methionine. L-Glutamine + 4-Methylthio-2-oxobutanoic acid <=> 2-Oxoglutaramate + L-Methionine (R12507, EC 2.6.1.117). Catalysed by L-glutamine---4-(methylsulfanyl)-2-oxobutanoate aminotransferase: mtnE (LSA_01240).
- L-Aspartate => 4-Phospho-L-aspartate. ATP + L-Aspartate <=> ADP + 4-Phospho-L-aspartate (R00480, EC 2.7.2.4). Catalysed by aspartate kinase: yclM (LSA_00430).
- 4-Phospho-L-aspartate => L-Aspartate 4-semialdehyde. L-Aspartate 4-semialdehyde + Orthophosphate + NADP+ <=> 4-Phospho-L-aspartate + NADPH + H+ (R02291, EC 1.2.1.11). Catalysed by aspartate-semialdehyde dehydrogenase: asd (LSA_00490).
- S-Adenosyl-L-homocysteine => S-Ribosyl-L-homocysteine. S-Adenosyl-L-homocysteine + H2O <=> S-Ribosyl-L-homocysteine + Adenine (R00194, EC 3.2.2.9). Catalysed by adenosylhomocysteine nucleosidase: mtnN.
- L-Homocysteine => L-Methionine. S-Methyl-L-methionine + L-Homocysteine <=> 2 L-Methionine (R11063, EC 2.1.1.10). Catalysed by homocysteine S-methyltransferase: mmuM (LSA_04660).
- Mercaptopyruvate => 3-Mercaptolactate. 3-Mercaptolactate + NAD+ <=> Mercaptopyruvate + NADH + H+ (R03104, EC 1.1.1.27). Catalysed by L-lactate dehydrogenase: LSA_04670, ldh (LSA_11450), ldh (LSA_13040).
